A KEGG organism pathway
Organism: Promicromonospora sp. Populi (Prokaryotes > Bacteria > Actinomycetota > Promicromonospora)
Genes are placed on KEGG's reference pathway by orthology. The organism may not use every step.
Only part of this genome's gene assignments is listed here.

Reaction sequence 1 (genes listed for only part of it):
1) Glycerone phosphate <=> D-Glyceraldehyde 3-phosphate. D-Glyceraldehyde 3-phosphate <=> Glycerone phosphate (R01015, EC 5.3.1.1). Catalysed by triosephosphate isomerase (TIM): tpiA (AB1046_05890).
2) D-Glyceraldehyde 3-phosphate <=> 3-Phospho-D-glyceroyl phosphate. D-Glyceraldehyde 3-phosphate + Orthophosphate + NAD+ <=> 3-Phospho-D-glyceroyl phosphate + NADH + H+ (R01061, EC 1.2.1.12). Catalysed by glyceraldehyde 3-phosphate dehydrogenase (phosphorylating): gap (AB1046_05900), gap (AB1046_06890).
3) 3-Phospho-D-glyceroyl phosphate <=> 3-Phospho-D-glycerate. ATP + 3-Phospho-D-glycerate <=> ADP + 3-Phospho-D-glyceroyl phosphate (R01512, EC 2.7.2.3). Catalysed by phosphoglycerate kinase: pgk (AB1046_05895).
4) 3-Phospho-D-glycerate <=> 2-Phospho-D-glycerate. Reaction R01518.
5) 2-Phospho-D-glycerate <=> Phosphoenolpyruvate. 2-Phospho-D-glycerate <=> Phosphoenolpyruvate + H2O (R00658, EC 4.2.1.11). Catalysed by enolase 1/2/3: eno (AB1046_12995).
6) Phosphoenolpyruvate => Pyruvate. ATP + Pyruvate <=> ADP + Phosphoenolpyruvate (R00200, EC 2.7.1.40). Catalysed by pyruvate kinase: pyk (AB1046_06130).

Reaction sequence 2:
1) Pyruvate + Thiamin diphosphate => 2-(alpha-Hydroxyethyl)thiamine diphosphate. Pyruvate + Thiamin diphosphate <=> 2-(alpha-Hydroxyethyl)thiamine diphosphate + CO2 (R00014, EC 1.2.4.1). Catalysed by pyruvate dehydrogenase E1 component: aceE (AB1046_09350).
2) 2-(alpha-Hydroxyethyl)thiamine diphosphate + Enzyme N6-(lipoyl)lysine <=> [Dihydrolipoyllysine-residue acetyltransferase] S-acetyldihydrolipoyllysine + Thiamin diphosphate (R03270, EC 1.2.4.1). Catalysed by pyruvate dehydrogenase E1 component: aceE.
3) [Dihydrolipoyllysine-residue acetyltransferase] S-acetyldihydrolipoyllysine <=> Acetyl-CoA + Enzyme N6-(dihydrolipoyl)lysine. Acetyl-CoA + Enzyme N6-(dihydrolipoyl)lysine <=> CoA + [Dihydrolipoyllysine-residue acetyltransferase] S-acetyldihydrolipoyllysine (R02569, EC 2.3.1.12). Catalysed by pyruvate dehydrogenase E2 component (dihydrolipoyllysine-residue acetyltransferase): sucB (AB1046_08645).
  Alternative to steps 1-3: Pyruvate => Acetyl-CoA. Pyruvate + CoA + NAD+ <=> Acetyl-CoA + CO2 + NADH + H+ (R00209, EC 1.2.1.104). Catalysed by pyruvate dehydrogenase E1 component: aceE; dihydrolipoyl dehydrogenase: lpdA (AB1046_08640), lpdA (AB1046_11240); pyruvate dehydrogenase E2 component (dihydrolipoyllysine-residue acetyltransferase): sucB.
4) Enzyme N6-(dihydrolipoyl)lysine <=> Enzyme N6-(lipoyl)lysine. Enzyme N6-(dihydrolipoyl)lysine + NAD+ <=> Enzyme N6-(lipoyl)lysine + NADH + H+ (R07618, EC 1.8.1.4). Catalysed by dihydrolipoyl dehydrogenase: lpdA.

Reaction sequence 3 (genes listed for only part of it):
1) Oxaloacetate => Phosphoenolpyruvate. GTP + Oxaloacetate <=> GDP + Phosphoenolpyruvate + CO2 (R00431, EC 4.1.1.32). Catalysed by phosphoenolpyruvate carboxykinase (GTP): AB1046_19025. Alternatively: ITP + Oxaloacetate <=> IDP + Phosphoenolpyruvate + CO2 (R00726, EC 4.1.1.32). Catalysed by phosphoenolpyruvate carboxykinase (GTP): AB1046_19025.
2) Phosphoenolpyruvate <=> 2-Phospho-D-glycerate. Reaction R00658 (eno), as in step 5 of reaction sequence 1.
3) 2-Phospho-D-glycerate <=> 3-Phospho-D-glycerate. Reaction R01518.
4) 3-Phospho-D-glycerate <=> 3-Phospho-D-glyceroyl phosphate. Reaction R01512 (pgk), as in step 3 of reaction sequence 1.
5) 3-Phospho-D-glyceroyl phosphate <=> D-Glyceraldehyde 3-phosphate. Reaction R01061 (gap), as in step 2 of reaction sequence 1.
6) D-Glyceraldehyde 3-phosphate <=> Glycerone phosphate. Reaction R01015 (tpiA), as in step 1 of reaction sequence 1.
7) Glycerone phosphate + D-Glyceraldehyde 3-phosphate <=> D-Fructose 1,6-bisphosphate. Reaction R01068.
8) D-Fructose 1,6-bisphosphate => D-Fructose 6-phosphate. Reaction R00762.

Further reactions:
  alpha-D-Glucose 6-phosphate <=> D-Fructose 6-phosphate (R13199, EC 5.3.1.9). Catalysed by glucose-6-phosphate isomerase: pgi (AB1046_15315).
  alpha-D-Glucose <=> beta-D-Glucose (R01602, EC 5.1.3.3). Catalysed by aldose 1-epimerase: AB1046_21770.
  alpha-D-Glucose 6-phosphate <=> beta-D-Glucose 6-phosphate (R02739, EC 5.3.1.9). Catalysed by glucose-6-phosphate isomerase: pgi.
  alpha-D-Glucose 6-phosphate <=> beta-D-Fructose 6-phosphate (R02740, EC 5.3.1.9). Catalysed by glucose-6-phosphate isomerase: pgi.
  Acetate => Acetyl-CoA. ATP + Acetate + CoA <=> AMP + Diphosphate + Acetyl-CoA (R00235, EC 6.2.1.1). Catalysed by acetyl-CoA synthetase: acs (AB1046_18145).
  Acetaldehyde <=> Acetate. Acetaldehyde + NADP+ + H2O <=> Acetate + NADPH + H+ (R00711, EC 1.2.1.-). Catalysed by aldehyde dehydrogenase: AB1046_21640.
  Ethanol <=> Acetaldehyde. Ethanol + NAD+ <=> Acetaldehyde + NADH + H+ (R00754, EC 1.1.1.1). Catalysed by alcohol dehydrogenase, propanol-preferring: adhP (AB1046_13720).
  D-Glucose 1-phosphate <=> alpha-D-Glucose 6-phosphate (R00959, EC 5.4.2.2). Catalysed by phosphoglucomutase: pgm (AB1046_15685).
  D-Glucose => alpha-D-Glucose 6-phosphate. Protein N(pi)-phospho-L-histidine + D-Glucose <=> Protein histidine + alpha-D-Glucose 6-phosphate (R02738, EC 2.7.1.199). Catalysed by sugar PTS system EIIA component: AB1046_15550.
  Salicin => Salicin 6-phosphate. Protein N(pi)-phospho-L-histidine + Salicin <=> Protein histidine + Salicin 6-phosphate (R04394, EC 2.7.1.-). Catalysed by sugar PTS system EIIA component: AB1046_15550.
  Arbutin => Arbutin 6-phosphate. Protein N(pi)-phospho-L-histidine + Arbutin <=> Protein histidine + Arbutin 6-phosphate (R05132, EC 2.7.1.-). Catalysed by sugar PTS system EIIA component: AB1046_15550.

This pathway is Glycolysis / Gluconeogenesis - Promicromonospora sp. Populi.
KEGG pathway prou00010
Class: Metabolism > Carbohydrate metabolism

Modules complete in this genome:
  Glycolysis, core module involving three-carbon compounds (M00002)
  Pyruvate oxidation, pyruvate => acetyl-CoA (M00307)
